# Protein translocation > nucleus > nucleocytoplasmic transport > nuclear pore complex (NPC) > outer ring > scaffold nucleoporin (NUP107)

Organism: Durio zibethinus
Source: MapMan bin assignment (PLAZA 5.0)

Genes assigned to this bin (2):
- Duzib192G0006
- Duzib235G0671

Identifier: 23.5.1.1.1.2
Parent bin: Protein translocation > nucleus > nucleocytoplasmic transport > nuclear pore complex (NPC) > outer ring
